Gut microbiome atlas model msp_0510: Sphingolipid metabolism
Organism: [Clostridium] glycyrrhizinilyticum (metagenomic species pangenome msp_0510)
4 reactions.
The model file names no subsystems; reactions are grouped by the subsystem or pathway that their identifiers have in BiGG, VMH, KEGG or MetaCyc, so a group may be only a fragment of its pathway.

- H2O + LacCer => beta D-Galactose + Glucocerebroside in the cytosol. beta-D-Galactosyl-1,4-beta-D-glucosylceramide galactohydrolase (EC 3.2.1.23), no gene assigned.
- H2O + Glucocerebroside => D-Glucose + Ceramide in the cytosol. D-Glucosyl-N-acylsphingosine glucohydrolase (EC 3.2.1.45), no gene assigned.
- H2O + LacCer => Galactose + Glucocerebroside in the cytosol. beta-D-Galactosyl-1,4-beta-D-glucosylceramide galactohydrolase (EC 3.2.1.23), no gene assigned.
- H2O + Digalactosylceramide => Galactose + Cerebroside in the cytosol. Digalactosylceramide galactohydrolase (EC 3.2.1.22), no gene assigned.